Organism: Phanerochaete carnosa HHB-10118-sp. Proteins placed by automatic annotation (unreviewed entries).

Sub-pathway: L-alpha-aminoadipate from 2-oxoglutarate
Step 3 of 5: homoaconitate hydratase (EC 4.2.1.36). Genes: PHACADRAFT_252820 (K5W3M8)
  (2R,3S)-homoisocitrate = cis-homoaconitate + H2O [RHEA:15485]

Sub-pathway: L-lysine from L-alpha-aminoadipate (fungal route)
Step 1 of 3: L-2-aminoadipate reductase (EC 1.2.1.95); L-aminoadipate-semialdehyde dehydrogenase (EC 1.2.1.31). Genes: PHACADRAFT_118411 (K5X1E1)
  (S)-2-amino-6-oxohexanoate + AMP + diphosphate + NADP(+) = L-2-aminoadipate + NADPH + ATP + H(+) [RHEA:46936]
  (S)-2-amino-6-oxohexanoate + NADP(+) + H2O = L-2-aminoadipate + NADPH + 2 H(+) [RHEA:12304]
  (S)-2-amino-6-oxohexanoate + NAD(+) + H2O = L-2-aminoadipate + NADH + 2 H(+) [RHEA:12308]
Step 3 of 3: saccharopine dehydrogenase (NAD(+), L-lysine-forming) (EC 1.5.1.7). Genes: PHACADRAFT_84219 (K5WAH4)
  L-saccharopine + NAD(+) + H2O = L-lysine + 2-oxoglutarate + NADH + H(+) [RHEA:12440]

Pathway: L-lysine biosynthesis via AAA pathway (amino-acid biosynthesis) in Phanerochaete carnosa HHB-10118-sp.
